FAD biosynthesis in Labilithrix luteola

Class: Cofactor biosynthesis. Proteins placed by automatic annotation (unreviewed entries).

Sub-pathway: FAD from FMN
Step 1 of 1: FAD synthase (EC 2.7.7.2); riboflavin kinase (EC 2.7.1.26). Genes: AKJ09_04749 (A0A0K1PX28)
  FMN + ATP + H(+) = FAD + diphosphate [RHEA:17237]
  riboflavin + ATP = FMN + ADP + H(+) [RHEA:14357]
